MapMan bin: Protein homeostasis > ubiquitin-proteasome system > ubiquitin-fold protein conjugation > ubiquitin conjugation (ubiquitylation) > ubiquitin-ligase E3 activities > RING-domain E3 ligase activities > RING-H2-class ligase activities > ATL-subclass ligase
Species: Manihot esculenta
Database: MapMan bin assignment (MapMan store resource 540)
Identifier: 19.2.2.1.4.3.3.1
Parent bin: Protein homeostasis > ubiquitin-proteasome system > ubiquitin-fold protein conjugation > ubiquitin conjugation (ubiquitylation) > ubiquitin-ligase E3 activities > RING-domain E3 ligase activities > RING-H2-class ligase activities

Genes assigned to this bin (75):
- LOC110614070 (putative RING-H2 finger protein ATL69)
- LOC110609750 (RING-H2 finger protein ATL11)
- LOC110612299 (E3 ubiquitin-protein ligase ATL42)
- LOC110601433 (RING-H2 finger protein ATL16)
- LOC110602135 (NEP1-interacting protein 1)
- LOC110622109 (E3 ubiquitin-protein ligase ATL6)
- LOC110620197 (RING-H2 finger protein ATL74)
- LOC110620261 (RING-H2 finger protein ATL47)
- LOC110612810 (RING-H2 finger protein ATL1)
- LOC110624766 (RING-H2 finger protein ATL52)
- LOC110628843 (RING-H2 finger protein ATL16)
- LOC110617439 (RING-H2 finger protein ATL7)
- LOC110602947 (E3 ubiquitin-protein ligase ATL42)
- LOC110606965 (NEP1-interacting protein-like 1)
- LOC110610459 (RING-H2 finger protein ATL2)
- LOC110620321 (RING-H2 finger protein ATL52)
- LOC110614645 (RING-H2 finger protein ATL8)
- LOC110629114 (E3 ubiquitin-protein ligase ATL31)
- LOC110608717 (RING-H2 finger protein ATL80)
- LOC110618494 (RING-H2 finger protein ATL72)
- LOC110601080 (RING-H2 finger protein ATL29)
- LOC110600944 (RING-H2 finger protein ATL46)
- manes.16g072900
- LOC110626524 (RING-H2 finger protein ATL1)
- LOC110604458 (RING-H2 finger protein ATL46)
- LOC110625928 (RING-H2 finger protein ATL3)
- LOC122724871 (RING-H2 finger protein ATL54-like)
- LOC110626687 (RING-H2 finger protein ATL5)
- LOC110619982 (E3 ubiquitin-protein ligase ATL31)
- LOC110630475 (E3 ubiquitin-protein ligase RING1)
- LOC110615720 (E3 ubiquitin-protein ligase ATL4)
- LOC110615706 (putative RING-H2 finger protein ATL21A)
- LOC110631269 (NEP1-interacting protein-like 2)
- LOC110606988 (NEP1-interacting protein-like 1)
- LOC110609338 (RING-H2 finger protein ATL66)
- LOC122723734 (RING-H2 finger protein ATL67-like)
- LOC110621660 (RING-H2 finger protein ATL1)
- LOC110613134 (RING-H2 finger protein ATL3)
- LOC110606042 (RING-H2 finger protein ATL7)
- LOC110627857 (RING-H2 finger protein ATL78)
- LOC110623784 (RING-H2 finger protein ATL70)
- manes.02g176300
- LOC110619239 (RING-H2 finger protein ATL54)
- LOC110608443 (probable E3 ubiquitin-protein ligase RHA4A)
- LOC110605491 (E3 ubiquitin-protein ligase ATL41)
- LOC110604987 (E3 ubiquitin-protein ligase Os04g0590900)
- LOC110613207 (RING-H2 finger protein ATL57)
- LOC110608615 (RING-H2 finger protein ATL54)
- manes.04g052600
- LOC110614901 (RING-H2 finger protein ATL47)
- LOC110630476 (RING-H2 finger protein ATL78)
- LOC110618508 (RING-H2 finger protein ATL38)
- LOC110615062 (RING-H2 finger protein ATL67)
- LOC110610270 (RING-H2 finger protein ATL8)
- LOC110614560 (RING-H2 finger protein ATL7)
- LOC110624566 (RING-H2 finger protein ATL74)
- manes.14g058200
- LOC110606991 (E3 ubiquitin-protein ligase ATL23)
- LOC110621245 (RING-H2 finger protein ATL70)
- LOC110622552 (RING-H2 finger protein ATL52)
- LOC110620010 (NEP1-interacting protein-like 1)
- LOC110600917 (RING-H2 finger protein ATL65)
- LOC110631256 (RING-H2 finger protein ATL13)
- LOC110623064 (probable E3 ubiquitin-protein ligase RHA4A)
- LOC110624543 (RING-H2 finger protein ATL67)
- LOC110611136 (RING-H2 finger protein ATL16)
- LOC110602254 (RING-H2 finger protein ATL2)
- LOC110627348 (RING-H2 finger protein ATL54)
- LOC110631238 (RING-H2 finger protein ATL43)
- LOC110606021 (RING-H2 finger protein ATL8)
- LOC110616801 (RING-H2 finger protein ATL46)
- LOC110616744 (RING-H2 finger protein ATL13)
- LOC110599599 (RING-H2 finger protein ATL46)
- LOC110603534 (RING-H2 finger protein ATL73)
- LOC110611014 (NEP1-interacting protein-like 1)
